Chorismate biosynthesis in Sedimenticola selenatireducens

Class: Metabolic intermediate biosynthesis. Proteins placed by automatic annotation (unreviewed entries).

Sub-pathway: chorismate from D-erythrose 4-phosphate and phosphoenolpyruvate
Step 1 of 7: 3-deoxy-7-phosphoheptulonate synthase (EC 2.5.1.54). Genes: FHP88_13780 (A0A557S3G6), aroG (FHP88_02135, A0A558DNS4)
  D-erythrose 4-phosphate + phosphoenolpyruvate + H2O = 7-phospho-2-dehydro-3-deoxy-D-arabino-heptonate + phosphate [RHEA:14717]
Step 2 of 7: 3-dehydroquinate synthase (EC 4.2.3.4). Genes: aroB (FHP88_04910, A0A557SH73)
  7-phospho-2-dehydro-3-deoxy-D-arabino-heptonate = 3-dehydroquinate + phosphate [RHEA:21968]
Step 3 of 7: 3-dehydroquinate dehydratase (EC 4.2.1.10). Genes: aroQ (FHP88_03975, A0A557SGS5)
  3-dehydroquinate = 3-dehydroshikimate + H2O [RHEA:21096]
Step 4 of 7: shikimate dehydrogenase (NADP(+)) (EC 1.1.1.25). Genes: aroE (FHP88_05700, A0A557SHM4)
  shikimate + NADP(+) = 3-dehydroshikimate + NADPH + H(+) [RHEA:17737]
Step 5 of 7: shikimate kinase (EC 2.7.1.71). Genes: aroK (FHP88_04915, A0A557SH93), aroK (FHP88_16065, A0A558DXM8)
  shikimate + ATP = 3-phosphoshikimate + ADP + H(+) [RHEA:13121]
Step 6 of 7: 3-phosphoshikimate 1-carboxyvinyltransferase (EC 2.5.1.19). Genes: aroA (FHP88_00170, A0A557SNL9)
  3-phosphoshikimate + phosphoenolpyruvate = 5-O-(1-carboxyvinyl)-3-phosphoshikimate + phosphate [RHEA:21256]
Step 7 of 7: chorismate synthase (EC 4.2.3.5). Genes: aroC (FHP88_14665, A0A557S1G4)
  5-O-(1-carboxyvinyl)-3-phosphoshikimate = chorismate + phosphate [RHEA:21020]
